# RNA processing > organelle machinery > RNA modification > C-to-U RNA editing > PPR-type RNA editing factor activities > RNA editing factor (MEF18)

Organism: Glycine max
Source: MapMan bin assignment (MapMan store resource 533)

Genes assigned to this bin (1):
- LOC102661218 (pentatricopeptide repeat-containing protein At5g19020, mitochondrial)

Identifier: 16.6.2.2.4.13
Parent bin: RNA processing > organelle machinery > RNA modification > C-to-U RNA editing > PPR-type RNA editing factor activities
